# Tryptophan metabolism - Sphingorhabdus lacus
KEGG pathway slaa00380
Organism: Sphingorhabdus lacus (Prokaryotes > Bacteria > Alphaproteobacteria > Sphingorhabdus)
Genes are placed on KEGG's reference pathway by orthology. The organism may not use every step.
Only part of this genome's gene assignments is listed here.
Class: Metabolism > Amino acid metabolism

[Reactions]
L-Tryptophan => L-Formylkynurenine. L-Tryptophan + Oxygen <=> L-Formylkynurenine (R00678, EC 1.13.11.11). Catalysed by tryptophan 2,3-dioxygenase: EUU25_01185.
3-Hydroxy-L-kynurenine => 3-Hydroxyanthranilate. 3-Hydroxy-L-kynurenine + H2O <=> 3-Hydroxyanthranilate + L-Alanine (R02668, EC 3.7.1.3). Catalysed by kynureninase: kynU (EUU25_01960).
2-Aminomuconate semialdehyde => 2-Aminomuconate. 2-Aminomuconate semialdehyde + NAD+ + H2O <=> 2-Aminomuconate + H+ + NADH (R03889, EC 1.2.1.32). Catalysed by aminomuconate-semialdehyde/2-hydroxymuconate-6-semialdehyde dehydrogenase: EUU25_08790.
3-Hydroxyanthranilate => Cinnavalininate. 2 3-Hydroxyanthranilate + 4 Oxygen <=> Cinnavalininate + 2 Superoxide + 2 Hydrogen peroxide + 2 H+ (R02670, EC 1.11.1.21). Catalysed by catalase-peroxidase: katG (EUU25_05435).
Indole-3-acetaldehyde => Indole-3-acetate. Indole-3-acetaldehyde + NAD+ + H2O <=> Indole-3-acetate + NADH + H+ (R02678, EC 1.2.1.3). Catalysed by aldehyde dehydrogenase (NAD+): EUU25_02295.
(Indol-3-yl)acetamide => Indole-3-acetate. (Indol-3-yl)acetamide + H2O <=> Indole-3-acetate + Ammonia (R03096, EC 3.5.1.4). Catalysed by amidase: EUU25_10805.
L-Formylkynurenine => Formylanthranilate. L-Formylkynurenine + H2O <=> Formylanthranilate + L-Alanine (R03936, EC 3.7.1.3). Catalysed by kynureninase: kynU.
L-Kynurenine => Anthranilate. L-Kynurenine + H2O <=> Anthranilate + L-Alanine (R00987, EC 3.7.1.3). Catalysed by kynureninase: kynU.
2-Oxoadipate => Glutaryl-CoA. 2-Oxoadipate + CoA + NAD+ <=> Glutaryl-CoA + CO2 + NADH + H+ (R01933, EC 1.2.1.-). Catalysed by dihydrolipoyl dehydrogenase: lpdA (EUU25_03880), lpdA (EUU25_12510); 2-oxoglutarate dehydrogenase E2 component (dihydrolipoamide succinyltransferase): odhB (EUU25_12505).
Glutaryl-CoA => Crotonoyl-CoA. Glutaryl-CoA + Electron-transferring flavoprotein <=> Crotonoyl-CoA + Reduced electron-transferring flavoprotein + CO2 (R02488, EC 1.3.8.6). Catalysed by glutaryl-CoA dehydrogenase: EUU25_16100.
Crotonoyl-CoA => (S)-3-Hydroxybutanoyl-CoA. (S)-3-Hydroxybutanoyl-CoA <=> Crotonoyl-CoA + H2O (R03026, EC 4.2.1.17). Catalysed by enoyl-CoA hydratase: EUU25_01235; 3-hydroxyacyl-CoA dehydrogenase / enoyl-CoA hydratase / 3-hydroxybutyryl-CoA epimerase: EUU25_02525.
(S)-3-Hydroxybutanoyl-CoA => Acetoacetyl-CoA. (S)-3-Hydroxybutanoyl-CoA + NAD+ <=> Acetoacetyl-CoA + NADH + H+ (R01975, EC 1.1.1.35). Catalysed by 3-hydroxyacyl-CoA dehydrogenase / enoyl-CoA hydratase / 3-hydroxybutyryl-CoA epimerase: EUU25_02525.
Acetoacetyl-CoA => Acetyl-CoA. 2 Acetyl-CoA <=> CoA + Acetoacetyl-CoA (R00238, EC 2.3.1.16, 2.3.1.9). Catalysed by acetyl-CoA C-acetyltransferase: EUU25_02520, EUU25_06495, EUU25_08400, EUU25_08570, EUU25_11490, EUU25_11515, EUU25_14950, EUU25_15710.
5-Hydroxyindoleacetaldehyde => 5-Hydroxyindoleacetate. 5-Hydroxyindoleacetaldehyde + NAD+ + H2O <=> 5-Hydroxyindoleacetate + H+ + NADH (R04903, EC 1.2.1.3). Catalysed by aldehyde dehydrogenase (NAD+): EUU25_02295.
